# Influenza A - Pipistrellus kuhlii (Kuhl's pipistrelle)
KEGG pathway pkl05164
Organism: Pipistrellus kuhlii (Kuhl's pipistrelle) (Eukaryotes > Animals > Mammals > Chiroptera)
Derived from the reference map by orthology, which does not show that the pathway is active here.
Class: Human Diseases > Infectious disease: viral

Influenza is a contagious respiratory disease caused by influenza virus infection. Influenza A virus is responsible for both annual seasonal epidemics and periodic worldwide pandemics. Novel strains that cause pandemics arise from avian influenza virus by genetic reassortment among influenza viruses and two surface glycoproteins HA and NA form the basis of serologically distinct virus types. The innate immune system recognizes invaded virus through multiple mechanisms. Viral non-structural NS1 protein is a multifunctional virulence factor that interfere IFN-mediated antiviral response. It inhibits IFN production by blocking activation of transcription factors such as NF-kappa B and IRF3. NS1 further inhibits the activation of IFN-induced antiviral genes. PB1-F2 protein is another virulence factor that induce apoptosis of infected cells, which results in life-threatening bronchiolitis.

Interactions and regulation (reference wiring, genes placed by orthology)
- Key: -> activation, -| inhibition, => induced expression, =| repressed expression, --- binding, -+- dissociation, ..> indirect effect, -/- lost interaction, ... state change.
- DNAJB1 -| DNAJC3
- DNAJC3 -| EIF2AK2
- EIF2AK2 phosphorylates EIF2S1
- TRIM25 -> RIGI (ubiquitination)
- RIGI -> MAVS
- MAVS -> CHUK/IKBKB/IKBKG (indirect effect)
- MAVS -> TRAF3
- CHUK/IKBKB/IKBKG phosphorylates NFKBIB/NFKBIA
- NFKBIB/NFKBIA -+- NFKB1/RELA
- NFKB1/RELA => IL1A/IL1B; IL6; IL12A/IL12B; TNF; CXCL8; 118728099 [CCL2]/118728100 [CCL2]; CCL5; CXCL10; ICAM1; IFNB1
- TRAF3 -> the complex of TBK1 + IKBKE
- the complex of TBK1 + IKBKE -> IRF3 (phosphorylation)
- IRF3 => IFNB1
- TLR4 -> TICAM1
- TICAM1 -> CHUK/IKBKB/IKBKG (indirect effect)
- TLR7 -> MYD88
- MYD88 -> IRAK4
- IRAK4 -> CHUK/IKBKB; CHUK
- CHUK is linked to IRF7 (relation type not given)
- IRF7 => IFNB1
- CHUK/IKBKB phosphorylates NFKBIB/NFKBIA
- TLR3 -> TICAM1
- IFIH1 -> MAVS
- CALCOCO2 -| TBK1
- IFNB1 -> IFNAR1/IFNAR2
- IFNAR1/IFNAR2 --- JAK1/TYK2
- JAK1/TYK2 -> STAT1/STAT2 (phosphorylation)
- STAT1/STAT2 --- IRF9
- IRF9 => MX2/MX1; OAS3 group (OAS3, OAS2, 118725488 [OAS], 118703083 [OAS]); ADAR; PML
- IFNG -> IFNGR1/IFNGR2
- IFNGR1/IFNGR2 --- JAK1/JAK2
- JAK1/JAK2 -> STAT1 (phosphorylation)
- SOCS3 -| STAT1/STAT2
- PIK3R1 group (PIK3R1, PIK3R2, PIK3CA, PIK3CB, PIK3CD, 118722550 [PIK3R1_2_3]) -> Phosphatidylinositol-3,4,5-trisphosphate
- Phosphatidylinositol-3,4,5-trisphosphate -> AKT3/AKT1/AKT2
- CIITA => 118705668 [MHC2] group (118705668 [MHC2], 118705669 [MHC2], 118705670 [MHC2], 118705671 [MHC2], 118705672 [MHC2], 118705673 [MHC2], 118705674 [MHC2], 118705675 [MHC2], 118705676 [MHC2], 118706033 [MHC2], 118706034 [MHC2])
- FASLG -> FAS
- FAS -> FADD
- FADD -> CASP8
- CASP8 -> BID; CASP3
- BID -> BAX; BAK1
- BAK1 -> 118727795 [CYC]/118717745 [CYC]
- 118727795 [CYC]/118717745 [CYC] -> CASP9
- CASP9 -> CASP3
- BAX -> 118727795 [CYC]/118717745 [CYC]
- RSAD2 -| FDPS
- APAF1 -> CASP9
- PRKCA -> RAF1/118731837 [RAF1] (indirect effect)
- RAF1/118731837 [RAF1] -> MAP2K1/MAP2K2 (phosphorylation)
- MAP2K1/MAP2K2 -> MAPK3/MAPK1 (phosphorylation)

Genes
- 118731552: tryptase-like [K01340; EC 3.4.21.59]
- 118731553: tryptase beta-2-like [K01340; EC 3.4.21.59]
- 118731556: tryptase beta-2-like [K01340; EC 3.4.21.59]
- PLG (118705887): plasminogen [K01315; EC 3.4.21.7]
- 118714134: cationic trypsin-3 [K01312; EC 3.4.21.4]
- PRSS2 (118714152): anionic trypsin [K01312; EC 3.4.21.4]
- TMPRSS2 (118723981): transmembrane protease serine 2 [K09633; EC 3.4.21.122]
- TMPRSS4 (118713382): transmembrane protease serine 4 isoform X1 [K09635; EC 3.4.21.-]
- TMPRSS11D (118710130): transmembrane protease serine 11D-like [K09641; EC 3.4.21.-]
- PRKCB (118731558): protein kinase C beta type isoform X1 [K19662; EC 2.7.11.13]
- OAS3 (118719718): 2'-5'-oligoadenylate synthase 3 [K14216; EC 2.7.7.84]
- OAS2 (118719719): 2'-5'-oligoadenylate synthase 2 [K14216; EC 2.7.7.84]
- 118725488: 2'-5'-oligoadenylate synthase 1-like [K14216; EC 2.7.7.84]
- 118703083: 2'-5'-oligoadenylate synthase 1-like isoform X1 [K14216; EC 2.7.7.84]
- RNASEL (118721312): 2-5A-dependent ribonuclease isoform X1 [K01165]
- DNAJB1 (118706495): dnaJ homolog subfamily B member 1 [K09507]
- DNAJC3 (118730734): dnaJ homolog subfamily C member 3 isoform X1 [K09523]
- EIF2AK2 (118717741): interferon-induced, double-stranded RNA-activated protein kinase [K16195; EC 2.7.11.1]
- EIF2S1 (118716512): eukaryotic translation initiation factor 2 subunit 1 [K03237]
- TRIM25 (118728033): E3 ubiquitin/ISG15 ligase TRIM25 [K10652; EC 2.3.2.27]
- RIGI (118716422): antiviral innate immune response receptor RIG-I isoform X1 [K12646; EC 5.6.2.6]
- IFIH1 (118709529): interferon-induced helicase C domain-containing protein 1 isoform X1 [K12647; EC 5.6.2.6]
- NLRX1 (118710571): NLR family member X1 [K12653]
- MAVS (118707494): mitochondrial antiviral-signaling protein [K12648]
- CHUK (118719404): inhibitor of nuclear factor kappa-B kinase subunit alpha isoform X1 [K04467; EC 2.7.11.10]
- IKBKB (118728482): inhibitor of nuclear factor kappa-B kinase subunit beta isoform X1 [K07209; EC 2.7.11.10]
- IKBKG (118706407): NF-kappa-B essential modulator isoform X1 [K07210]
- NFKBIB (118702448): NF-kappa-B inhibitor beta [K02581]
- NFKBIA (118726764): NF-kappa-B inhibitor alpha [K04734]
- NFKB1 (118703354): nuclear factor NF-kappa-B p105 subunit isoform X1 [K02580]
- RELA (118706879): transcription factor p65 isoform X1 [K04735]
- CALCOCO2 (118726533): calcium-binding and coiled-coil domain-containing protein 2 isoform X1 [K21348]
- TLR3 (118730097): toll-like receptor 3 [K05401]
- TICAM1 (118731340): TIR domain-containing adapter molecule 1 [K05842]
- TRAF3 (118714100): TNF receptor-associated factor 3 isoform X1 [K03174]
- TBK1 (118730716): serine/threonine-protein kinase TBK1 isoform X1 [K05410; EC 2.7.11.10]
- IKBKE (118721500): inhibitor of nuclear factor kappa-B kinase subunit epsilon isoform X1 [K07211; EC 2.7.11.10]
- IRF3 (118712200): interferon regulatory factor 3 isoform X1 [K05411]
- CREBBP (118703341): CREB-binding protein isoform X1 [K04498; EC 2.3.1.48]
- EP300 (118728280): histone acetyltransferase p300 isoform X1 [K04498; EC 2.3.1.48]
- TLR4 (118716098): toll-like receptor 4 [K10160]
- TLR7 (118719932): toll-like receptor 7 [K05404]
- MYD88 (118715489): myeloid differentiation primary response protein MyD88 isoform X1 [K04729]
- IRAK4 (118728234): interleukin-1 receptor-associated kinase 4 isoform X1 [K04733; EC 2.7.11.1]
- IRF7 (118717964): LOW QUALITY PROTEIN: interferon regulatory factor 7 [K09447]
- IL1A (118717645): interleukin-1 alpha [K04383]
- IL1B (118717646): interleukin-1 beta isoform X1 [K04519]
- IL6 (118714203): interleukin-6 [K05405]
- IL12A (118722291): interleukin-12 subunit alpha [K05406]
- IL12B (118710699): interleukin-12 subunit beta [K05425]
- TNF (118716986): tumor necrosis factor [K03156]
- CXCL8 (118709059): interleukin-8 [K10030]
- 118728099: C-C motif chemokine 2-like isoform X1 [K14624]
- 118728100: C-C motif chemokine 2-like [K14624]
- CCL5 (118726321): C-C motif chemokine 5 [K12499]
- CXCL10 (118705071): C-X-C motif chemokine 10 [K12671]
- ICAM1 (118731218): intercellular adhesion molecule 1 [K06490]
- IFNB1 (118716770): interferon beta [K05415]
- IFNAR1 (118716063): interferon alpha/beta receptor 1 [K05130]
- IFNAR2 (118716053): interferon alpha/beta receptor 2 [K05131]
- JAK1 (118724308): tyrosine-protein kinase JAK1 isoform X1 [K11217; EC 2.7.10.2]
- TYK2 (118731195): non-receptor tyrosine-protein kinase TYK2 isoform X1 [K11219; EC 2.7.10.2]
- SOCS3 (118704555): suppressor of cytokine signaling 3 [K04696]
- STAT1 (118709492): signal transducer and activator of transcription 1-alpha/beta isoform X1 [K11220]
- STAT2 (118729130): signal transducer and activator of transcription 2 isoform X1 [K11221]
- IRF9 (118725866): LOW QUALITY PROTEIN: interferon regulatory factor 9 [K04693]
- MX2 (118723199): interferon-induced GTP-binding protein Mx2 [K14754]
- MX1 (118723200): interferon-induced GTP-binding protein Mx1 [K14754]
- ADAR (118721102): double-stranded RNA-specific adenosine deaminase isoform X1 [K12968; EC 3.5.4.37]
- PML (118728971): protein PML isoform X1 [K10054; EC 2.3.2.-]
- IFNG (118729249): interferon gamma [K04687]
- IFNGR1 (118705949): interferon gamma receptor 1 isoform X1 [K05132]
- IFNGR2 (118716064): interferon gamma receptor 2 [K05133]
- JAK2 (118716550): tyrosine-protein kinase JAK2 isoform X1 [K04447; EC 2.7.10.2]
- CIITA (118703428): MHC class II transactivator isoform X1 [K08060; EC 2.7.11.1]
- 118705668: SLA class II histocompatibility antigen, DQ haplotype D alpha chain isoform X1 [K06752]
- 118705669: HLA class II histocompatibility antigen, DQ beta 1 chain isoform X1 [K06752]
- 118705670: DLA class II histocompatibility antigen, DR-1 beta chain-like isoform X1 [K06752]
- 118705671: DLA class II histocompatibility antigen, DR-1 beta chain-like [K06752]
- 118705672: DLA class II histocompatibility antigen, DR-1 beta chain-like [K06752]
- 118705673: HLA class II histocompatibility antigen, DM beta chain [K06752]
- 118705674: HLA class II histocompatibility antigen, DM alpha chain [K06752]
- 118705675: LOW QUALITY PROTEIN: HLA class II histocompatibility antigen, DP beta 1 chain [K06752]
- 118705676: HLA class II histocompatibility antigen, DR alpha chain [K06752]
- 118706033: LOW QUALITY PROTEIN: HLA class II histocompatibility antigen, DP alpha 1 chain [K06752]
- 118706034: DLA class II histocompatibility antigen, DR-1 beta chain-like [K06752]
- NLRP3 (118726063): NACHT, LRR and PYD domains-containing protein 3 [K12800]
- 118704942: apoptosis-associated speck-like protein containing a CARD isoform X1 [K12799]
- IL18 (118712991): interleukin-18 isoform X1 [K05482]
- IL33 (118716565): LOW QUALITY PROTEIN: interleukin-33 [K12967]
- PIK3R1 (118703803): phosphatidylinositol 3-kinase regulatory subunit alpha isoform X1 [K02649]
- 118722550: phosphatidylinositol 3-kinase regulatory subunit gamma [K02649]
- PIK3R2 (118725879): phosphatidylinositol 3-kinase regulatory subunit beta isoform X1 [K02649]
- PIK3CA (118722506): phosphatidylinositol 4,5-bisphosphate 3-kinase catalytic subunit alpha isoform isoform X1 [K00922; EC 2.7.1.153]
- PIK3CB (118715291): phosphatidylinositol 4,5-bisphosphate 3-kinase catalytic subunit beta isoform isoform X1 [K00922; EC 2.7.1.153]
- PIK3CD (118731984): phosphatidylinositol 4,5-bisphosphate 3-kinase catalytic subunit delta isoform isoform X1 [K00922; EC 2.7.1.153]
- AKT3 (118727672): RAC-gamma serine/threonine-protein kinase isoform X1 [K04456; EC 2.7.11.1]
- AKT1 (118714856): RAC-alpha serine/threonine-protein kinase isoform X1 [K04456; EC 2.7.11.1]
- AKT2 (118702383): RAC-beta serine/threonine-protein kinase [K04456; EC 2.7.11.1]
- CCND3 (118705228): G1/S-specific cyclin-D3 isoform X1 [K10152]
- CDK4 (118730275): cyclin-dependent kinase 4 [K02089; EC 2.7.11.22]
- CDK6 (118714298): cyclin-dependent kinase 6 [K02091; EC 2.7.11.22]
- TNFSF10 (118722395): tumor necrosis factor ligand superfamily member 10 isoform X1 [K04721]
- FASLG (118721567): tumor necrosis factor ligand superfamily member 6 [K04389]
- FAS (118719270): tumor necrosis factor receptor superfamily member 6 [K04390]
- TNFRSF1A (118728672): tumor necrosis factor receptor superfamily member 1A [K03158]
- FADD (118713371): FAS-associated death domain protein [K02373]
- CASP8 (118709494): caspase-8 [K04398; EC 3.4.22.61]
- BID (118728790): BH3-interacting domain death agonist isoform X1 [K04726]
- BAX (118712174): apoptosis regulator BAX isoform X1 [K02159]
- BAK1 (118705679): bcl-2 homologous antagonist/killer [K14021]
- VDAC1 (118710789): voltage-dependent anion-selective channel protein 1 [K05862]
- SLC25A5 (118722102): ADP/ATP translocase 2 [K05863]
- 118714365: ADP/ATP translocase 3-like [K05863]
- 118714494: ADP/ATP translocase 2-like [K05863]
- SLC25A4 (118730509): ADP/ATP translocase 1 [K05863]
- SLC25A31 (118711361): ADP/ATP translocase 4 [K05863]
- 118727795: cytochrome c [K08738]
- 118717745: cytochrome c-like [K08738]
- APAF1 (118729137): apoptotic protease-activating factor 1 isoform X1 [K02084]
- CASP9 (118724633): caspase-9 [K04399; EC 3.4.22.62]
- CASP3 (118729116): caspase-3 isoform X1 [K02187; EC 3.4.22.56]
- CPSF4L (118702155): putative cleavage and polyadenylation specificity factor subunit 4-like protein [K14404]
- CPSF4 (118703240): cleavage and polyadenylation specificity factor subunit 4 isoform X1 [K14404]
- PABPN1L (118720864): LOW QUALITY PROTEIN: embryonic polyadenylate-binding protein 2 [K14396]
- 118725335: polyadenylate-binding protein 2 isoform X1 [K14396]
- 118720236: nuclear RNA export factor 2-like [K14284]
- NXF3 (118720237): nuclear RNA export factor 3 [K14284]
- 118720243: nuclear RNA export factor 2-like [K14284]
- 118720245: LOW QUALITY PROTEIN: nuclear RNA export factor 2-like [K14284]
- 118720246: nuclear RNA export factor 2-like [K14284]
- NXF1 (118707227): nuclear RNA export factor 1 isoform X1 [K14284]
- NXT2 (118728189): NTF2-related export protein 2 isoform X1 [K14285]
- NXT1 (118707471): NTF2-related export protein 1 [K14285]
- HNRNPUL1 (118702300): heterogeneous nuclear ribonucleoprotein U-like protein 1 [K15047]
- RAE1 (118707785): mRNA export factor isoform X1 [K14298]
- NUP98 (118713430): nuclear pore complex protein Nup98-Nup96 isoform X1 [K14297]
- RSAD2 (118714851): radical S-adenosyl methionine domain-containing protein 2 [K15045]
- FDPS (118721633): farnesyl pyrophosphate synthase isoform X1 [K00787; EC 2.5.1.1, 2.5.1.10]
- PRKCA (118726595): protein kinase C alpha type isoform X1 [K02677; EC 2.7.11.13]
- RAF1 (118715231): RAF proto-oncogene serine/threonine-protein kinase isoform X1 [K04366; EC 2.7.11.1]
- 118731837: LOW QUALITY PROTEIN: RAF proto-oncogene serine/threonine-protein kinase-like [K04366; EC 2.7.11.1]
- MAP2K1 (118719104): dual specificity mitogen-activated protein kinase kinase 1 isoform X1 [K04368; EC 2.7.12.2]
- MAP2K2 (118731359): dual specificity mitogen-activated protein kinase kinase 2 isoform X1 [K04369; EC 2.7.12.2]
- MAPK3 (118704886): mitogen-activated protein kinase 3 [K04371; EC 2.7.11.24]
- MAPK1 (118725266): mitogen-activated protein kinase 1 isoform X1 [K04371; EC 2.7.11.24]
- ACTG1 (118704529): actin, cytoplasmic 2 [K05692]
- ACTB (118710780): actin, cytoplasmic 1 [K05692]
- RAB11A (118719424): ras-related protein Rab-11A isoform X1 [K07904]
- RAB11B (118725836): ras-related protein Rab-11B isoform X1 [K07905]
- XPO1 (118717401): exportin-1 isoform X1 [K14290]
- KPNA1 (118724389): importin subunit alpha-5 isoform X1 [K23940]
- KPNA2 (118726317): importin subunit alpha-1 isoform X1 [K15043]
- KPNA7 (118710753): importin subunit alpha-8 [K15043]
- KPNA5 (118705277): importin subunit alpha-6 [K15042]
- KPNA6 (118723750): importin subunit alpha-7 [K15042]

Compounds on the reference map, across all species
Hydrogen peroxide; H+; Phosphatidylinositol-3,4,5-trisphosphate

Related pathways
- Terpenoid backbone biosynthesis; Nucleocytoplasmic transport; mRNA surveillance pathway; MAPK signaling pathway; Cell cycle; Endocytosis; Apoptosis; Toll-like receptor signaling pathway; NOD-like receptor signaling pathway; RIG-I-like receptor signaling pathway; JAK-STAT signaling pathway; Viral myocarditis
